Pentose phosphate pathway in Methanoculleus thermophilus

Class: Carbohydrate degradation. Proteins placed by automatic annotation (unreviewed entries).

Sub-pathway: D-ribose 5-phosphate from D-ribulose 5-phosphate (non-oxidative stage)
Step 1 of 1: ribose-5-phosphate isomerase (EC 5.3.1.6). Genes: rpiA (SAMN04488571_11065, A0A1G9BR82)
  aldehydo-D-ribose 5-phosphate = D-ribulose 5-phosphate [RHEA:14657]
